Monobactam biosynthesis - Azotobacter chroococcum
KEGG pathway acx00261
Organism: Azotobacter chroococcum (Prokaryotes > Bacteria > other Gammaproteobacteria > Azotobacter)
Genes are placed on KEGG's reference pathway by orthology. The organism may not use every step.
Class: Metabolism > Biosynthesis of other secondary metabolites

Reactions:
* L-4-Hydroxyphenylglycine + L-Arginine + L-Serine => Nocardicin G. 5 ATP + 3 L-4-Hydroxyphenylglycine + L-Arginine + L-Serine + H2O <=> 5 AMP + 5 Diphosphate + Nocardicin G + L-4-Hydroxyphenylglycyl-L-arginine (R10880). Catalysed by MbtH protein: Achr_38950, Achr_39010, Achr_f2150.
* L-Aspartate => 4-Phospho-L-aspartate. ATP + L-Aspartate <=> ADP + 4-Phospho-L-aspartate (R00480, EC 2.7.2.4). Catalysed by aspartate kinase: lysC (Achr_13920).
* Sulfate => Adenylyl sulfate. ATP + Sulfate <=> Diphosphate + Adenylyl sulfate (R00529, EC 2.7.7.4). Catalysed by bifunctional enzyme CysN/CysC: cysN (Achr_29700); sulfate adenylyltransferase subunit 2: cysD (Achr_29710).
* Pyruvate + L-Aspartate 4-semialdehyde => (2S,4S)-4-Hydroxy-2,3,4,5-tetrahydrodipicolinate. L-Aspartate 4-semialdehyde + Pyruvate <=> (2S,4S)-4-Hydroxy-2,3,4,5-tetrahydrodipicolinate + H2O (R10147, EC 4.3.3.7). Catalysed by 4-hydroxy-tetrahydrodipicolinate synthase: dapA (Achr_13080).
* (2S,4S)-4-Hydroxy-2,3,4,5-tetrahydrodipicolinate => 2,3,4,5-Tetrahydrodipicolinate. 2,3,4,5-Tetrahydrodipicolinate + NAD+ + H2O <=> (2S,4S)-4-Hydroxy-2,3,4,5-tetrahydrodipicolinate + NADH + H+ (R04198, EC 1.17.1.8). Catalysed by 4-hydroxy-tetrahydrodipicolinate reductase: dapB (Achr_7680).
* (2S,4S)-4-Hydroxy-2,3,4,5-tetrahydrodipicolinate => 2,3,4,5-Tetrahydrodipicolinate. 2,3,4,5-Tetrahydrodipicolinate + NADP+ + H2O <=> (2S,4S)-4-Hydroxy-2,3,4,5-tetrahydrodipicolinate + NADPH + H+ (R04199, EC 1.17.1.8). Catalysed by 4-hydroxy-tetrahydrodipicolinate reductase: dapB.
* (S)-4-Hydroxymandelate => 4-Hydroxyphenylglyoxylate. (S)-4-Hydroxymandelate + Oxygen <=> 4-Hydroxyphenylglyoxylate + Hydrogen peroxide (R06633, EC 1.1.3.46). Catalysed by 4-hydroxymandelate oxidase: lldD (Achr_30250).

Other genes on the map:
* asd (Achr_14130): Aspartate-semialdehyde dehydrogenase [K00133; EC 1.2.1.11]
* Achr_14140: Aspartate-semialdehyde dehydrogenase [K00133; EC 1.2.1.11]
